L-proline degradation

Organism: Zea mays Ky21
Source: MaizeGDB_E2P2_Ky21 E2P2 pathway table (computationally predicted pathway/genome database)

Identifier: PROUT-PWY
Synonyms: L-proline utilization
Pathway class: L-proline Degradation
Evidence in the reference record: experimental

Summary (from the reference record of this pathway):
Like in other organisms, proline degradation in plants is catalyzed by sequential actions of two enzymes, proline dehydrogenase 1 and 1-pyrroline-5-carboxylate dehydrogenase. The cofactor of the former is unknown, whereas 1-pyrroline-5-carboxylate dehydrogenase uses both NAD+ and NADP+ as a cofactor, with a preference for NAD+. Both enzymes are localized in the mitochondria [PMID 12223682].

Reactions in order:
1. an electron-transfer quinone + L-proline [in] => an electron-transfer quinol + H+ [in] + (S)-1-pyrroline-5-carboxylate [in] (EC 1.5.5.2; RXN-14903; location: inner membrane (sensu Gram-negative Bacteria))
   enzyme: proline dehydrogenase, encoded by Zm00031ab023570, Zm00031ab119470, Zm00031ab407210
2. H+ + H2O + (S)-1-pyrroline-5-carboxylate <=> L-glutamate 5-semialdehyde (SPONTPRO-RXN; spontaneous)
3. L-glutamate 5-semialdehyde + H2O + NAD+ => L-glutamate + NADH + 2 H+ (EC 1.2.1.88; RXN-14116)
   enzyme: L-glutamate gamma-semialdehyde dehydrogenase, encoded by Zm00031ab142800, Zm00031ab190880, Zm00031ab300790, Zm00031ab305470, Zm00031ab361540, Zm00031ab382220

Genes (9): Zm00031ab023570, Zm00031ab119470, Zm00031ab407210, Zm00031ab142800, Zm00031ab190880, Zm00031ab300790, Zm00031ab305470, Zm00031ab361540, Zm00031ab382220
